Cell wall organisation > hemicellulose > xyloglucan > biosynthesis > 1,2-beta-galactosyltransferase (MUR3)
Actinidia chinensis, MapMan bin assignment (PLAZA 5.0)

Identifier: 21.2.1.1.3
Parent bin: Cell wall organisation > hemicellulose > xyloglucan > biosynthesis

Genes assigned to this bin (1):
- Actinidia09510
